# Nucleotide excision repair - Thiothrix litoralis
KEGG pathway tlo03420
Organism: Thiothrix litoralis (Prokaryotes > Bacteria > other Gammaproteobacteria > Thiothrix)
Derived from the reference map by orthology, which does not show that the pathway is active here.
Only part of this genome's gene assignments is listed here.
Class: Genetic Information Processing > Replication and repair

[Genes]
  ligA (J9253_09910): NAD-dependent DNA ligase LigA [K01972; EC 6.5.1.2]
  polA (J9253_17775): DNA polymerase I [K02335; EC 2.7.7.7]
  uvrD (J9253_20195): DNA helicase II [K03657; EC 5.6.2.4]
  uvrA (J9253_04930): excinuclease ABC subunit UvrA [K03701]
  uvrB (J9253_02385): excinuclease ABC subunit B [K03702]
  uvrC (J9253_08085): excinuclease ABC subunit UvrC [K03703]
  mfd (J9253_08370): transcription-repair coupling factor [K03723; EC 5.6.2.4]
